Pyruvate oxidation in Candidatus Nitrosopumilus koreensis AR1

Genome GCF_000299365.1 (Nitrososphaerota); 3 of 10 orthologous groups present.

- PorA, Pyruvate:ferredoxin oxidoreductase or related 2-oxoacid:ferredoxin oxidoreductase, alpha subunit (COG0674; EC 1.2.7.1): NKOR_RS02060 (WP_014962702.1, 636 aa)
- PorB, Pyruvate:ferredoxin oxidoreductase or related 2-oxoacid:ferredoxin oxidoreductase, beta subunit (COG1013; EC 1.2.7.1): NKOR_RS02065 (WP_026089943.1, 316 aa)
- PorG, Pyruvate:ferredoxin oxidoreductase or related 2-oxoacid:ferredoxin oxidoreductase, gamma subunit (COG1014; EC 1.2.7.1): NKOR_RS02060 (WP_014962702.1, 636 aa)
Not found in this genome: AcoB (COG0022), AceF (COG0508), AcoA (COG1071), PorD (COG1144), PflD (COG1882), AceE (COG2609), PDC1 (COG3961)
